spermine biosynthesis

Organism: Cucumis sativus
Source: CucumberCyc enzyme list, placed on PMN pathways by enzyme name (computationally predicted pathway/genome database)

Identifier: ARGSPECAT-PWY
Pathway class: Amide, Amidine, Amine, and Polyamine Biosynthesis
Part of: superpathway of polyamine biosynthesis
Linked pathways: spermine -> β-alanine biosynthesis; S-adenosyl-L-methionine -> S-adenosyl-L-methionine biosynthesis; spermidine -> spermidine biosynthesis I
Evidence in the reference record: experimental
References: PMID 3157043, 9573363

Summary (from the reference record of this pathway):
General Information: The polyamines (the most common of which are putrescine, spermidine and spermine) are a group of positively charged organic polycations that are involved in many biological processes, including binding to nucleic acids, stabilizing membranes, and stimulating several enzymes. In plants, polyamines have been involved in senescence and morphogenesis [PMID 11537482]. Their specific molecular functions in vivo are however not yet fully understood. putrescine and spermidine are found in all life forms, and spermine is found mostly in eukaryotes. spermine is formed by the addition of a propylamine moiety to spermidine, catalyzed by an aminopropyltransferase termed spermine synthase. The propylamine group is transferred from S-adenosyl 3-(methylthio)propylamine, which is produced by the action of the pyruvoyl-containing enzyme adenosylmethionine decarboxylase. The other product of the aminopropyltransferase reaction is S-methyl-5'-thioadenosine (MTA), which is recycled back to L-methionine.

Reactions in order:
1. S-adenosyl-L-methionine + H+ => S-adenosyl 3-(methylsulfanyl)propylamine + CO2 (EC 4.1.1.50; SAMDECARB-RXN)
   enzyme: S-adenosylmethionine decarboxylase, encoded by Cucsa.253840, Cucsa.089960, Cucsa.363470, Cucsa.031490
2. spermidine + S-adenosyl 3-(methylsulfanyl)propylamine => H+ + spermine + S-methyl-5'-thioadenosine (EC 2.5.1.22; SPERMINE-SYNTHASE-RXN)
   enzyme: spermine synthase, encoded by Cucsa.202060, Cucsa.056040, Cucsa.254250

Genes (7): Cucsa.253840, Cucsa.089960, Cucsa.363470, Cucsa.031490, Cucsa.202060, Cucsa.056040, Cucsa.254250
